# Pavir.1KG020700 targets (part 3 of 3)

Organism: Panicum virgatum
Source: PlantRegMap
Method: promoter motif matches that lie in conserved elements or pass the FunTFBS conservation filter

Targets with a motif in a conserved element, continued:
Pavir.8KG277200, Pavir.5NG007800, Pavir.5KG454100, Pavir.1NG041200, Pavir.2NG560500, Pavir.2NG119500, Pavir.3NG240700, Pavir.8KG311500, Pavir.3NG135800, Pavir.5NG502800, Pavir.5KG520300, Pavir.9KG313500, Pavir.2KG518900, Pavir.5NG311700, Pavir.8NG025400, Pavir.1KG072900, Pavir.7NG317000, Pavir.5KG187400, Pavir.2NG214800, Pavir.1NG064800, Pavir.J179800, Pavir.4KG235800, Pavir.8KG010100, Pavir.5NG020300, Pavir.3KG120900,
Pavir.J496200, Pavir.5KG052300, Pavir.6KG132100, Pavir.9NG242500, Pavir.5NG212900, Pavir.4NG027200, Pavir.9NG793300, Pavir.1KG542800, Pavir.9KG044400, Pavir.5NG096800, Pavir.9KG304000, Pavir.1NG047400, Pavir.1KG238100, Pavir.1KG131900, Pavir.9KG098400, Pavir.9NG329000, Pavir.3NG143500, Pavir.3KG491200, Pavir.3NG084200, Pavir.9NG596500, Pavir.3KG179700, Pavir.1KG534200, Pavir.5NG613900, Pavir.9NG600100, Pavir.1NG399700,
Pavir.5KG305300, Pavir.4KG385000, Pavir.7NG316800, Pavir.5KG528900, Pavir.9KG272200, Pavir.1NG381200, Pavir.2NG601900, Pavir.6NG047700, Pavir.9KG258200, Pavir.9NG726300, Pavir.9NG560200, Pavir.9NG002800, Pavir.5NG083600, Pavir.5KG014200, Pavir.6NG170700, Pavir.2NG076600, Pavir.2KG124700, Pavir.4NG337400, Pavir.7KG244500, Pavir.5NG315200, Pavir.2NG436500, Pavir.8NG019700, Pavir.9NG673200, Pavir.5KG661300, Pavir.9NG843700,
Pavir.5KG679600, Pavir.2NG259200, Pavir.7KG215400, Pavir.9NG794900, Pavir.6KG109200, Pavir.1NG240100, Pavir.9NG382500, Pavir.9KG484000, Pavir.6NG299200, Pavir.2NG569300, Pavir.5NG077900, Pavir.3KG375100, Pavir.9KG224000, Pavir.5NG342500, Pavir.5NG492700, Pavir.9NG305600, Pavir.5NG189200, Pavir.8NG280500, Pavir.J363800, Pavir.9KG146200, Pavir.6NG247400, Pavir.9NG837700, Pavir.5NG245100, Pavir.4NG108600, Pavir.1KG083400,
Pavir.2KG205400, Pavir.9KG445800, Pavir.1KG510200, Pavir.6NG238300, Pavir.5KG405400, Pavir.5KG472500, Pavir.3KG103800, Pavir.9NG665900, Pavir.7KG220000, Pavir.7NG373500, Pavir.4KG279200, Pavir.5NG494800, Pavir.3KG430800, Pavir.3KG215300, Pavir.5NG537600, Pavir.3KG317200, Pavir.8KG332800, Pavir.5KG733800, Pavir.7KG366700, Pavir.J782400, Pavir.1NG274400, Pavir.9KG085000, Pavir.9NG833900, Pavir.5KG438400, Pavir.3NG314000,
Pavir.J461400, Pavir.5NG114700, Pavir.7NG251600, Pavir.1KG117300, Pavir.8NG014500, Pavir.3NG258900, Pavir.1KG319200, Pavir.3NG218000, Pavir.3NG005300, Pavir.1NG465400, Pavir.5NG075300, Pavir.5KG046000, Pavir.6NG081800, Pavir.2NG359300, Pavir.4KG286300, Pavir.1NG076400, Pavir.9NG104700, Pavir.5NG108100, Pavir.7NG167100, Pavir.J401700, Pavir.7NG150300, Pavir.4KG203700, Pavir.1NG340500, Pavir.1KG152400, Pavir.1KG386100,
Pavir.1KG460900, Pavir.1NG402000, Pavir.4NG328700, Pavir.3NG297200, Pavir.7NG267700, Pavir.7NG304400, Pavir.9KG540900, Pavir.5KG679000, Pavir.5KG713200, Pavir.4KG067200, Pavir.9NG075500, Pavir.J229800, Pavir.3KG471100, Pavir.8NG332600, Pavir.9KG189600, Pavir.5KG021400, Pavir.5NG177600, Pavir.6KG031800, Pavir.9KG138800, Pavir.4KG001700, Pavir.4NG114600, Pavir.9NG771100, Pavir.2KG222400, Pavir.3NG220700, Pavir.1KG466900,
Pavir.2KG497700, Pavir.6KG019500, Pavir.1KG098200, Pavir.1NG068900, Pavir.8KG397800, Pavir.9KG026800, Pavir.5NG592100, Pavir.9KG092200, Pavir.3NG211400, Pavir.5KG540700, Pavir.7KG311600, Pavir.5NG083800, Pavir.2KG495400, Pavir.9KG038400, Pavir.3KG339600, Pavir.9KG554300, Pavir.3KG308800, Pavir.J736500, Pavir.5NG246300, Pavir.9NG565600, Pavir.3KG034900, Pavir.3KG413500, Pavir.5KG633800, Pavir.9NG126600, Pavir.5KG726700,
Pavir.9NG519200, Pavir.8KG302300, Pavir.6NG121400, Pavir.9KG233800, Pavir.2KG064300, Pavir.5KG386400, Pavir.6NG341900, Pavir.5NG002300, Pavir.2KG400400, Pavir.8KG091000, Pavir.2KG080500, Pavir.2KG294700, Pavir.J565000, Pavir.5KG140900, Pavir.4KG327900, Pavir.7KG022700, Pavir.J601600, Pavir.J504300, Pavir.3NG117000, Pavir.9NG264600, Pavir.5NG135700, Pavir.9NG678400, Pavir.9KG247800, Pavir.1NG306100, Pavir.5NG417700,
Pavir.2NG598300, Pavir.1KG161500, Pavir.6KG143300, Pavir.3NG283100, Pavir.8KG154100, Pavir.4NG294300, Pavir.9NG012100, Pavir.2KG279100, Pavir.2NG617500, Pavir.5KG711200, Pavir.2NG136200, Pavir.2NG391100, Pavir.6KG380000, Pavir.4KG192900, Pavir.9KG237300, Pavir.8NG074300, Pavir.5NG618000, Pavir.5KG126600, Pavir.2KG323100, Pavir.5KG486800, Pavir.5NG514700, Pavir.9NG394300, Pavir.3KG399800, Pavir.8KG161900, Pavir.9KG131100,
Pavir.6NG055700, Pavir.1NG168500, Pavir.5NG523500, Pavir.9NG153700, Pavir.9NG224700, Pavir.J293900, Pavir.9KG647100, Pavir.5KG336600, Pavir.9KG116400, Pavir.5KG459500, Pavir.J732900, Pavir.7NG263400, Pavir.5KG338000, Pavir.3KG249500, Pavir.2NG109700, Pavir.2KG418400, Pavir.5KG522200, Pavir.9KG138400, Pavir.9KG519100, Pavir.9KG456800, Pavir.9NG125800, Pavir.2NG290800, Pavir.9KG561800, Pavir.5NG384100, Pavir.5KG175500,
Pavir.9NG138200, Pavir.9KG634500, Pavir.5KG091100, Pavir.5KG544800, Pavir.3KG497500, Pavir.8NG301500, Pavir.9NG011900, Pavir.9KG241400, Pavir.3KG161500, Pavir.8NG271700, Pavir.9NG581100, Pavir.9NG043900, Pavir.7NG430600, Pavir.1NG118900, Pavir.6NG076300, Pavir.2NG199500, Pavir.5KG632900, Pavir.1KG001600, Pavir.5KG416200, Pavir.9KG151600, Pavir.5NG088800, Pavir.5NG360500, Pavir.6KG294800, Pavir.8NG181800, Pavir.5NG352300,
Pavir.1NG095200, Pavir.7KG429900, Pavir.8NG274700, Pavir.2NG598600, Pavir.5KG733000, Pavir.9NG701900, Pavir.5NG137400, Pavir.8KG039000, Pavir.1KG515400, Pavir.2NG220400, Pavir.3NG130400, Pavir.9NG280300, Pavir.2NG521400, Pavir.4KG210700, Pavir.5KG417200, Pavir.3KG231600, Pavir.9KG063200, Pavir.9KG618200, Pavir.2NG359900, Pavir.4KG337800, Pavir.8NG150800, Pavir.3KG483000, Pavir.2NG632300, Pavir.3NG278900, Pavir.4KG131100,
Pavir.1NG491700, Pavir.6KG265000, Pavir.8NG028100, Pavir.1KG017800, Pavir.4NG033600, Pavir.9KG317700, Pavir.1KG420100, Pavir.9NG155000, Pavir.5NG556600, Pavir.J354700, Pavir.9NG395300, Pavir.1NG263100, Pavir.6KG352700, Pavir.5KG748000, Pavir.8KG213500, Pavir.6NG034800, Pavir.8KG232100, Pavir.6KG286000, Pavir.3KG326200, Pavir.J495700, Pavir.2KG525400, Pavir.4KG287700, Pavir.9NG761500, Pavir.1KG037900, Pavir.5KG776300,
Pavir.4KG356400, Pavir.9NG220600, Pavir.J181800, Pavir.9NG027700, Pavir.9KG356300, Pavir.5KG001800, Pavir.2NG407400, Pavir.4NG044200, Pavir.2NG167400, Pavir.9KG088800, Pavir.5KG440000, Pavir.3KG093000, Pavir.3KG308300, Pavir.5NG388500, Pavir.7NG429000, Pavir.1KG090800, Pavir.9KG262100, Pavir.5KG227200, Pavir.1KG307900, Pavir.4NG333000, Pavir.4KG352900, Pavir.9NG240400, Pavir.J615300, Pavir.6KG355400, Pavir.9NG801700,
Pavir.3NG218200, Pavir.9NG657900, Pavir.5KG097300, Pavir.9KG324900, Pavir.4KG308200, Pavir.4NG190200, Pavir.5KG764500, Pavir.2KG299700, Pavir.1NG358600, Pavir.1NG430900, Pavir.9KG053800, Pavir.J249900, Pavir.2NG344400, Pavir.8KG131100, Pavir.4NG319900, Pavir.2KG498300, Pavir.7KG200600, Pavir.2KG391200, Pavir.9NG749100, Pavir.9NG349800, Pavir.1KG274400, Pavir.2NG404600, Pavir.5KG608300, Pavir.9NG040700, Pavir.9NG514900,
Pavir.4KG081100, Pavir.9KG304500, Pavir.J587200, Pavir.9KG075200, Pavir.9NG394700, Pavir.9KG522800, Pavir.9NG379100, Pavir.5NG630000, Pavir.2KG457600, Pavir.7NG374100, Pavir.1KG001700, Pavir.5KG224900, Pavir.9NG773000, Pavir.5NG263300, Pavir.8NG016600, Pavir.4NG287200, Pavir.3NG010700, Pavir.3KG320500, Pavir.9KG151700, Pavir.8NG141300, Pavir.2NG209600, Pavir.3NG255100, Pavir.6NG342100, Pavir.9NG641300, Pavir.9NG826800,
Pavir.3KG460000, Pavir.5NG116400, Pavir.4KG270000, Pavir.9KG329600, Pavir.8KG294300, Pavir.6NG019800, Pavir.2NG085500, Pavir.5KG248900, Pavir.6NG085800, Pavir.7KG367700, Pavir.1NG467000, Pavir.2NG026100, Pavir.5KG313500, Pavir.8KG302800, Pavir.5NG620000, Pavir.6KG163400, Pavir.5KG312000, Pavir.6KG392400, Pavir.5KG138000, Pavir.2NG516900, Pavir.4KG361300, Pavir.3NG281900, Pavir.J076500, Pavir.5NG391100, Pavir.4KG388500,
Pavir.2NG400200, Pavir.5KG534600, Pavir.5KG311200, Pavir.2NG587400, Pavir.5NG051600, Pavir.9NG014400, Pavir.1KG210400, Pavir.9KG424400, Pavir.3NG294500, Pavir.7NG251300, Pavir.9NG242800, Pavir.2NG515900, Pavir.6NG285400, Pavir.5NG466700, Pavir.8KG300200, Pavir.2NG640800, Pavir.7KG245500, Pavir.9NG267300, Pavir.2NG638200, Pavir.5NG261100, Pavir.3KG552800, Pavir.6NG294500, Pavir.5KG347400, Pavir.6KG150600, Pavir.9NG041400,
Pavir.8KG138600, Pavir.5NG582900, Pavir.2KG356600, Pavir.9NG784200, Pavir.2NG349900, Pavir.6KG268300, Pavir.6NG086800, Pavir.9KG215900, Pavir.J238400, Pavir.1KG444200, Pavir.7KG314100, Pavir.5KG652800, Pavir.7KG003300, Pavir.9KG385500, Pavir.3KG213900, Pavir.2KG492900, Pavir.7NG446600, Pavir.1KG040300, Pavir.9KG438700, Pavir.4KG344200, Pavir.9KG493800, Pavir.9NG209300, Pavir.6KG324400, Pavir.9NG293400, Pavir.8NG182800,
Pavir.J425200, Pavir.7NG095900, Pavir.9KG576200, Pavir.5NG285600, Pavir.9KG646400, Pavir.J440700, Pavir.7KG175100, Pavir.4NG011400, Pavir.1KG517800, Pavir.6NG150200, Pavir.2NG562100, Pavir.J599400, Pavir.2KG215400, Pavir.2KG357100, Pavir.1NG036700, Pavir.7KG056000, Pavir.J523100, Pavir.9KG200600, Pavir.5NG353800, Pavir.2NG605700, Pavir.5NG634700, Pavir.5KG543700, Pavir.1NG145200, Pavir.9NG117800, Pavir.9NG200700,
Pavir.9KG108900, Pavir.1KG481000, Pavir.1KG481700, Pavir.9NG675700, Pavir.1NG075100, Pavir.9NG431200, Pavir.6KG384300, Pavir.3KG201800, Pavir.9NG287200, Pavir.7KG311200, Pavir.3NG176100, Pavir.4NG007500, Pavir.2NG205000, Pavir.5KG606000, Pavir.4NG107800, Pavir.1KG467900, Pavir.5NG046300, Pavir.5NG095500, Pavir.7NG287500, Pavir.4NG014400, Pavir.5KG366800, Pavir.1NG412700, Pavir.7KG374400, Pavir.5NG375600, Pavir.8NG271600,
Pavir.5NG574900, Pavir.5NG456300, Pavir.2NG582100, Pavir.5NG624200, Pavir.2KG325900, Pavir.4NG331800, Pavir.8NG056000, Pavir.3KG423500, Pavir.2NG081400, Pavir.1KG254800, Pavir.5NG109500, Pavir.1NG087300, Pavir.5KG054600, Pavir.J332500, Pavir.1NG421900, Pavir.9NG565900, Pavir.9KG004200, Pavir.J309600, Pavir.9NG201600, Pavir.3KG286300, Pavir.7NG417500, Pavir.3KG172500, Pavir.5KG325000, Pavir.2KG506500, Pavir.4KG348400,
Pavir.3KG300900, Pavir.4KG092900, Pavir.9NG369700, Pavir.J296100, Pavir.8KG278800, Pavir.5NG192600, Pavir.2KG228200, Pavir.9NG042500, Pavir.2NG504600, Pavir.5KG612200, Pavir.1NG520200, Pavir.9KG486500, Pavir.5NG271700, Pavir.1NG346700, Pavir.J559700, Pavir.J462400, Pavir.9KG580500, Pavir.7NG417200, Pavir.3KG253900, Pavir.5KG672900, Pavir.2KG237700, Pavir.1NG499100, Pavir.J520400, Pavir.4NG303900, Pavir.5KG096500,
Pavir.4KG052800, Pavir.8NG009700, Pavir.3NG143600, Pavir.3KG232300, Pavir.5KG202500, Pavir.4NG244800, Pavir.6KG150800, Pavir.1KG267900, Pavir.2KG283400, Pavir.7NG183400, Pavir.2NG079500, Pavir.6NG012700, Pavir.5NG639300, Pavir.9NG136500, Pavir.6KG322600, Pavir.3KG101200, Pavir.9NG606100, Pavir.1KG010300, Pavir.6KG052900, Pavir.4KG105500, Pavir.J678300, Pavir.9KG088400, Pavir.5NG045400, Pavir.9NG056100, Pavir.8NG100500,
Pavir.7KG412700, Pavir.7KG041800, Pavir.1NG547400, Pavir.2NG343400, Pavir.8NG342000, Pavir.3KG145600, Pavir.2NG213300, Pavir.2KG072900, Pavir.1KG009000, Pavir.8NG028500, Pavir.7KG365100, Pavir.2NG214700, Pavir.2KG361700, Pavir.5NG382600, Pavir.8KG280000, Pavir.5KG356100, Pavir.5NG091300, Pavir.3KG340600, Pavir.9NG088100, Pavir.3KG553300, Pavir.3KG145700, Pavir.7KG311700, Pavir.1NG005800, Pavir.5KG441100, Pavir.8KG257700,
Pavir.5KG723700, Pavir.5NG198800, Pavir.3KG434900, Pavir.2NG571500, Pavir.7KG279300, Pavir.8KG350700, Pavir.J625000, Pavir.1NG112100, Pavir.5KG645400, Pavir.7NG267600, Pavir.4KG201100, Pavir.1KG175400, Pavir.1NG003800, Pavir.9NG573400, Pavir.3KG256800, Pavir.9NG683100, Pavir.1KG431300, Pavir.2NG642600, Pavir.4NG242900, Pavir.9NG194300, Pavir.4KG090000, Pavir.9KG601400, Pavir.9KG210700, Pavir.3KG139200, Pavir.6KG204400,
Pavir.3KG476400, Pavir.2NG588800, Pavir.9KG440100, Pavir.2NG111900, Pavir.6KG284800, Pavir.9NG027900, Pavir.4NG340800, Pavir.1NG279900, Pavir.9NG370500, Pavir.J267600, Pavir.5KG233500, Pavir.2NG651900, Pavir.J603600, Pavir.6NG046700, Pavir.9KG346300, Pavir.5KG729200, Pavir.9KG385700, Pavir.6NG247500, Pavir.9NG330900, Pavir.1KG419300, Pavir.1NG422500, Pavir.9KG098000, Pavir.5KG713300, Pavir.1NG512500, Pavir.6NG030900,
Pavir.6KG367400, Pavir.1KG050400, Pavir.9NG604600, Pavir.6NG334800, Pavir.2KG531300, Pavir.1NG056000, Pavir.1NG008600, Pavir.6NG233800, Pavir.5KG118300, Pavir.5NG451700, Pavir.4NG028800, Pavir.9NG445600, Pavir.9NG271700, Pavir.3KG373500, Pavir.6KG062400, Pavir.7KG206400, Pavir.5KG768700, Pavir.5KG046200, Pavir.9KG337100, Pavir.5NG630700, Pavir.9KG314800, Pavir.2KG097600, Pavir.2NG578700, Pavir.5KG341200, Pavir.5NG576400,
Pavir.2NG571300, Pavir.J435400, Pavir.3NG274500, Pavir.9NG852600, Pavir.8KG003500, Pavir.7KG288100, Pavir.4NG289600, Pavir.9NG415300, Pavir.2NG244600, Pavir.5NG341900, Pavir.J466300, Pavir.7KG231200, Pavir.6NG051200, Pavir.1KG375500, Pavir.1KG537300, Pavir.5KG596500, Pavir.3NG204200, Pavir.1KG327900, Pavir.8NG105900, Pavir.1NG282400, Pavir.1KG178400, Pavir.9NG194600, Pavir.2NG239700, Pavir.3KG343200, Pavir.3KG543400,
Pavir.5NG639200, Pavir.9NG375500, Pavir.1KG322900, Pavir.9NG346700, Pavir.3KG361300, Pavir.8NG020000, Pavir.5KG096900, Pavir.2NG633000, Pavir.9NG437800, Pavir.5NG045900, Pavir.4KG300300, Pavir.9KG223900, Pavir.7KG295900, Pavir.8NG043700, Pavir.9KG334700, Pavir.3NG072700, Pavir.3KG293100, Pavir.9NG484600, Pavir.1KG298500, Pavir.5KG683300, Pavir.4NG075700, Pavir.5KG629700, Pavir.1KG149900, Pavir.3KG172700, Pavir.J207700,
Pavir.9NG852000, Pavir.3NG234100, Pavir.3KG516600, Pavir.3KG055200, Pavir.7NG192400, Pavir.J462500, Pavir.1KG368100, Pavir.5KG338100, Pavir.1KG486400, Pavir.5KG337000, Pavir.9NG833700, Pavir.9KG264100, Pavir.7KG310400, Pavir.3KG442900, Pavir.2KG124000, Pavir.3KG396300, Pavir.J597700, Pavir.4KG386900, Pavir.1KG038500, Pavir.5KG496300, Pavir.2KG025900, Pavir.4NG043800, Pavir.J504600, Pavir.9KG222800, Pavir.J756600,
Pavir.9KG631100, Pavir.9NG243000, Pavir.5KG704300, Pavir.5NG265900, Pavir.5NG239000, Pavir.9KG508800, Pavir.5NG075800, Pavir.7KG243100, Pavir.J435600, Pavir.1KG182300, Pavir.1NG081000, Pavir.9KG547600, Pavir.8NG224100, Pavir.6KG386600, Pavir.9KG499800, Pavir.9NG270300, Pavir.3KG066200, Pavir.1KG044500, Pavir.9NG807800, Pavir.9NG072000, Pavir.9NG046800, Pavir.7KG204800, Pavir.6KG296100, Pavir.9KG073700, Pavir.7KG282600,
Pavir.5KG684600, Pavir.9NG493200, Pavir.6NG226100, Pavir.5KG203000, Pavir.5NG136500, Pavir.3KG097500, Pavir.5KG016300, Pavir.4KG349600, Pavir.4NG164700, Pavir.8NG118600, Pavir.9NG728700, Pavir.5NG494700, Pavir.9KG198900, Pavir.1NG340800, Pavir.2KG467200, Pavir.9NG380500, Pavir.9KG078900, Pavir.1KG095700, Pavir.8KG154000, Pavir.5NG128200, Pavir.5KG390600, Pavir.3KG575800, Pavir.1KG295500, Pavir.6KG115800, Pavir.9NG850200,
Pavir.5NG296100, Pavir.2KG115000, Pavir.8KG283500, Pavir.4NG318700, Pavir.7KG379800, Pavir.5NG597500, Pavir.4NG012400, Pavir.9NG280400, Pavir.7KG282700, Pavir.2NG008700, Pavir.J417000, Pavir.1KG093100, Pavir.3KG322900, Pavir.1NG253600, Pavir.6KG108200, Pavir.J249400, Pavir.5KG452400, Pavir.1NG319200, Pavir.J054600, Pavir.9NG349500, Pavir.1KG244400, Pavir.9NG805200, Pavir.5KG417300, Pavir.9NG761600, Pavir.J260900,
Pavir.2NG218100, Pavir.9NG610100, Pavir.3NG280500, Pavir.2KG404800, Pavir.5NG276900, Pavir.1KG071600, Pavir.5KG224600, Pavir.1NG104600, Pavir.2KG339800, Pavir.9NG401100, Pavir.3KG415900, Pavir.9KG327600, Pavir.8NG322500, Pavir.8KG191900, Pavir.2NG302900, Pavir.4KG344100, Pavir.5KG265200, Pavir.6NG283600, Pavir.2KG344900, Pavir.7KG067400, Pavir.4NG050400, Pavir.1NG243700, Pavir.8KG004100, Pavir.3NG283400, Pavir.7NG339300,
Pavir.8KG363200, Pavir.6KG071300, Pavir.9NG225600, Pavir.7NG315700, Pavir.2NG152100, Pavir.9KG370900, Pavir.7KG326700, Pavir.1NG479100, Pavir.7KG277200, Pavir.6NG307200, Pavir.1NG537500, Pavir.2KG100900, Pavir.9KG066200, Pavir.9KG441500, Pavir.5KG033800, Pavir.7NG018100, Pavir.5NG110500, Pavir.5NG552900, Pavir.5NG144400, Pavir.9KG592300, Pavir.J186300, Pavir.2NG079400, Pavir.2KG444600, Pavir.4KG043600, Pavir.2KG310800,
Pavir.8KG078400, Pavir.3NG185400, Pavir.6KG221800, Pavir.5KG087900, Pavir.1KG305900, Pavir.2NG520700, Pavir.7NG366300, Pavir.9KG464200, Pavir.1NG425100, Pavir.9NG657400, Pavir.7KG245400, Pavir.3KG544100, Pavir.5KG647900, Pavir.9KG246600, Pavir.3KG263200, Pavir.9NG645800, Pavir.9NG322000, Pavir.9NG078500, Pavir.4KG339900, Pavir.9KG643900, Pavir.7KG287100, Pavir.4NG131800, Pavir.9KG079600, Pavir.1KG083500, Pavir.1NG330100,
Pavir.3NG024700, Pavir.5NG191100, Pavir.9NG141000, Pavir.2NG327100, Pavir.5KG599100, Pavir.J165700, Pavir.9NG415200, Pavir.4KG283000, Pavir.9KG030000, Pavir.1NG238700, Pavir.4NG189400, Pavir.2NG544200, Pavir.9NG682200, Pavir.5NG530000, Pavir.5NG544300, Pavir.J314100, Pavir.9NG199900, Pavir.8NG062700, Pavir.5KG098000, Pavir.1NG010100, Pavir.2NG314400, Pavir.2KG313800, Pavir.9KG033200, Pavir.5KG154100, Pavir.9NG292800,
Pavir.J042800, Pavir.2NG638100, Pavir.9KG365100, Pavir.8KG101300, Pavir.5NG464600, Pavir.5NG041600, Pavir.6KG325400, Pavir.2NG460300, Pavir.2NG533000, Pavir.7KG182700, Pavir.3NG147500, Pavir.2KG071200, Pavir.1NG554500, Pavir.5KG175600, Pavir.9NG332600, Pavir.8NG052800, Pavir.3KG136700, Pavir.9KG017900, Pavir.5NG372600, Pavir.9NG705400, Pavir.1NG508400, Pavir.J589400, Pavir.5KG045600, Pavir.5KG752400, Pavir.2KG524900,
Pavir.8KG082500, Pavir.8NG025300, Pavir.5NG543900, Pavir.J410400, Pavir.5NG576500, Pavir.8KG374100, Pavir.9KG557800, Pavir.5NG501700, Pavir.3NG080000, Pavir.5NG329100, Pavir.6KG163800, Pavir.5KG732900, Pavir.J323300, Pavir.9KG575200, Pavir.9NG773200, Pavir.4NG080200, Pavir.5NG453600, Pavir.1KG067800, Pavir.1NG446300, Pavir.5KG455000, Pavir.5KG681000, Pavir.J437500, Pavir.4KG386800, Pavir.9NG100200, Pavir.1KG189400,
Pavir.8KG095500, Pavir.7KG338600, Pavir.5NG614500, Pavir.5KG061900, Pavir.3KG377300, Pavir.5KG321200, Pavir.3NG053200, Pavir.2NG620600, Pavir.4KG149400, Pavir.1KG093500, Pavir.3KG085200, Pavir.9KG375300, Pavir.1NG038300, Pavir.5KG057400, Pavir.1NG396900, Pavir.9NG209700, Pavir.1KG208500, Pavir.2NG215300, Pavir.4KG374100, Pavir.2KG330900, Pavir.7NG310200, Pavir.9NG119100, Pavir.1NG206200, Pavir.8NG117800, Pavir.3KG283600,
Pavir.1KG354000, Pavir.3KG551200, Pavir.2NG428500, Pavir.2NG008300, Pavir.3NG146300, Pavir.8KG197600, Pavir.9KG281100, Pavir.2KG321000, Pavir.9NG130400, Pavir.9KG348800, Pavir.2NG622100, Pavir.1NG401100, Pavir.J507500, Pavir.2KG109000, Pavir.4NG325000, Pavir.2NG477600, Pavir.6NG076400, Pavir.9KG510500, Pavir.5KG009200, Pavir.1KG361800, Pavir.J180100, Pavir.2NG352500, Pavir.5KG724500, Pavir.5KG584600, Pavir.2NG188400,
Pavir.1NG392700, Pavir.7KG287000, Pavir.1KG224500, Pavir.6KG103700, Pavir.3KG564600, Pavir.8NG048900, Pavir.9KG528000, Pavir.2NG632200, Pavir.9KG294300, Pavir.5NG227200, Pavir.1KG358800, Pavir.9NG649100, Pavir.3KG173600, Pavir.1NG502200, Pavir.5KG322600, Pavir.6KG249900, Pavir.7KG370500, Pavir.1NG525400, Pavir.1KG024400, Pavir.2NG172000, Pavir.6KG403100, Pavir.1KG346300, Pavir.9KG486200, Pavir.1KG335800, Pavir.3KG522100,
Pavir.2NG393400, Pavir.3KG430900, Pavir.7NG316600, Pavir.2KG539800, Pavir.1KG532200, Pavir.4NG020900, Pavir.1KG314300, Pavir.4NG314100, Pavir.6NG100200, Pavir.6KG053000, Pavir.5NG009600, Pavir.9NG002200, Pavir.3KG504100, Pavir.6NG239400, Pavir.4KG079300, Pavir.7KG243200, Pavir.2NG579000, Pavir.2KG035100, Pavir.3KG094200, Pavir.9NG253200, Pavir.4KG002700, Pavir.9KG464500, Pavir.2KG427100, Pavir.1NG049600, Pavir.9NG696200,
Pavir.6NG196600, Pavir.4KG016100, Pavir.3KG140800, Pavir.1NG236600, Pavir.4NG048700, Pavir.5NG270600, Pavir.J406000, Pavir.4KG024800, Pavir.3KG496400, Pavir.5KG660900, Pavir.1KG515500, Pavir.9NG479700, Pavir.8KG021700, Pavir.6NG256600, Pavir.4KG226700, Pavir.4NG236100, Pavir.6KG025500, Pavir.1NG373500, Pavir.9KG537000, Pavir.2NG465100, Pavir.2KG434100, Pavir.9NG274100, Pavir.7NG374900, Pavir.6KG359100, Pavir.5NG425700,
Pavir.1NG459500, Pavir.9KG636200, Pavir.2KG227000, Pavir.2NG553300, Pavir.9NG001600, Pavir.1KG109500, Pavir.4NG154400, Pavir.J531200, Pavir.7KG260700, Pavir.6KG362000, Pavir.9KG488600, Pavir.9KG425600, Pavir.9NG683400, Pavir.2KG271000, Pavir.J306500, Pavir.1KG345300, Pavir.1NG049200, Pavir.7NG294900, Pavir.2KG456200, Pavir.7KG379700, Pavir.7NG418000, Pavir.4KG134000, Pavir.6NG195000, Pavir.9KG583200, Pavir.1KG386200,
Pavir.2KG530200, Pavir.2KG349700, Pavir.7NG051600, Pavir.4KG391300, Pavir.5KG456100, Pavir.J757300, Pavir.5NG417600, Pavir.4NG067000, Pavir.3NG058100, Pavir.4NG293200, Pavir.7NG158400, Pavir.9NG125900, Pavir.9NG482400, Pavir.6KG344100, Pavir.1NG000300, Pavir.1NG115000, Pavir.5NG571600, Pavir.7NG356800, Pavir.2NG500400, Pavir.3KG253400, Pavir.8NG066200, Pavir.2KG580400, Pavir.9KG348900, Pavir.9KG380700, Pavir.3NG077500,
Pavir.2KG575200, Pavir.8KG200400, Pavir.5KG362600, Pavir.9KG650900, Pavir.9NG342600, Pavir.3KG299200, Pavir.5KG599600, Pavir.5NG200500, Pavir.4KG094900, Pavir.9NG603600, Pavir.9KG007700, Pavir.2KG063300, Pavir.9KG092300, Pavir.9KG396100, Pavir.2NG263400, Pavir.1KG210900, Pavir.J689800, Pavir.2NG642300, Pavir.1KG002700, Pavir.2KG137000, Pavir.9KG536700, Pavir.9NG011700, Pavir.2NG150400, Pavir.2KG299300, Pavir.6KG322500,
Pavir.9NG760700, Pavir.3KG009600, Pavir.3KG410300, Pavir.1NG024900, Pavir.7KG240300, Pavir.8KG183700, Pavir.5NG099500, Pavir.9KG217200, Pavir.5NG035400, Pavir.8KG002100, Pavir.5NG385200, Pavir.J353300, Pavir.1NG371600, Pavir.9NG143600, Pavir.5NG375900, Pavir.J573100, Pavir.9NG511100, Pavir.J296200, Pavir.J070700, Pavir.9NG760500, Pavir.2KG243400, Pavir.5KG745600, Pavir.9NG010600, Pavir.3NG001100, Pavir.1KG252100,
Pavir.1KG525300, Pavir.8KG082200, Pavir.5NG151400, Pavir.9NG516700, Pavir.7KG082000, Pavir.9NG348900, Pavir.5NG495000, Pavir.6KG125800, Pavir.2NG416400, Pavir.5KG506200, Pavir.9KG346200, Pavir.6NG215800, Pavir.2KG029600, Pavir.7NG438400, Pavir.3KG011200, Pavir.9NG658100, Pavir.4KG052200, Pavir.J086500, Pavir.5KG652500, Pavir.9KG603200, Pavir.9NG826500, Pavir.5NG107200, Pavir.2KG451600, Pavir.1KG465500, Pavir.5KG773900,
Pavir.3KG210300, Pavir.4KG349500, Pavir.9KG561300, Pavir.1NG128200, Pavir.9NG304900, Pavir.6NG154000, Pavir.4KG302400, Pavir.2KG012900, Pavir.2KG419500, Pavir.6NG365600, Pavir.1NG502400, Pavir.9NG441500, Pavir.4NG186200, Pavir.6KG064300, Pavir.7KG072400, Pavir.9KG279600, Pavir.5KG609300, Pavir.5NG004600, Pavir.5NG610300, Pavir.7KG117900, Pavir.2NG316800, Pavir.9KG187600, Pavir.5KG689500, Pavir.4KG163100, Pavir.2KG321200,
Pavir.2NG204200, Pavir.4KG374600, Pavir.5NG596700, Pavir.3KG431700, Pavir.1NG377400, Pavir.8NG040900, Pavir.1NG278300, Pavir.5NG592200, Pavir.2KG504200, Pavir.9KG294200, Pavir.3NG167200, Pavir.3NG056800, Pavir.9NG056400, Pavir.5KG168900, Pavir.2KG525000, Pavir.9KG422700, Pavir.3NG009600, Pavir.2KG266800, Pavir.1KG508900, Pavir.2NG259000, Pavir.5KG693600, Pavir.4KG300600, Pavir.2NG571400, Pavir.8NG338800, Pavir.5KG093300,
Pavir.2NG503000, Pavir.2NG319100, Pavir.9KG047900, Pavir.2KG547700, Pavir.1KG037300, Pavir.9KG501000, Pavir.9KG642600, Pavir.9NG849800, Pavir.5KG162800, Pavir.2KG063400, Pavir.1KG050300
